# Amino acid metabolism > biosynthesis > shikimate family > shikimate pathway > 3-deoxy-D-arabino-heptulosonate 7-phosphate (DAHP) synthase

Organism: Brassica napus
Source: MapMan bin assignment (PLAZA 5.0)

Genes assigned to this bin (10):
- A08p28550
- A01p00880
- C06p52230
- A09p42390
- A01p04750
- C01p05160
- C05p21500
- C01p01010
- C08p21500
- A07p43560

Identifier: 4.1.5.1.1
Parent bin: Amino acid metabolism > biosynthesis > shikimate family > shikimate pathway
